A KEGG organism pathway
Organism: Clostridioides difficile 630 (Prokaryotes > Bacteria > Clostridia > Clostridioides)
Projected from a reference pathway through KEGG orthologs, so not all of it need apply to this organism.

Genes
- CD630_01910: putative DNA glycosylase [K03660; EC 3.2.2.-, 4.2.99.18]
- nth (CD630_05650): Endonuclease III [K10773; EC 3.2.2.-, 4.2.99.18]
- ung (CD630_24810): Uracil-DNA glycosylase (UDG) [K03648; EC 3.2.2.27]
- CD630_14930: putative 3-methyladenine DNA glycosylase [K03652; EC 3.2.2.21]
- exoA (CD630_13410): Exodeoxyribonuclease [K01142; EC 3.1.11.2]
- nfo (CD630_05600): Endonuclease IV [K01151; EC 3.1.21.2]
- polA (CD630_11280): DNA polymerase I (POLI) [K02335; EC 2.7.7.7]
- recJ (CD630_27460): Single-stranded-DNA-specific exonuclease [K07462; EC 3.1.-.-]
- ligA (CD630_33090): DNA ligase (Polydeoxyribonucleotide synthase [NAD+]) [K01972; EC 6.5.1.2]

Name of this pathway: Base excision repair - Clostridioides difficile 630
KEGG pathway cdf03410
Class: Genetic Information Processing > Replication and repair
